A KEGG organism pathway
Organism: Rhodopirellula baltica (Prokaryotes > Bacteria > Planctomycetota > Rhodopirellula)
Derived from the reference map by orthology, which does not show that the pathway is active here.

Reactions:
- Nitrite => Ammonia. Ammonia + 2 H2O + 6 Oxidized ferredoxin <=> Nitrite + 6 Reduced ferredoxin + 6 H+ (R00790, EC 1.7.7.1). Catalysed by ferredoxin-nitrite reductase: nirA (RB379).
- Nitrite => Ammonia. Ammonia + 2 H2O + 6 Ferricytochrome c <=> Nitrite + 6 Ferrocytochrome c + 6 H+ (R05712, EC 1.7.2.2). Catalysed by nitrite reductase (cytochrome c-552): nrfA (RB11165); cytochrome c nitrite reductase small subunit: nrfC (RB11167).
- Ammonia => L-Glutamine. ATP + L-Glutamate + Ammonia <=> ADP + Orthophosphate + L-Glutamine (R00253, EC 6.3.1.2). Catalysed by glutamine synthetase: glnII (RB7247).
- L-Glutamate <=> Ammonia. L-Glutamate + NAD+ + H2O <=> 2-Oxoglutarate + Ammonia + NADH + H+ (R00243, EC 1.4.1.3). Catalysed by glutamate dehydrogenase (NAD(P)+): gdhA (RB6930).
- L-Glutamate <=> Ammonia. L-Glutamate + NADP+ + H2O <=> 2-Oxoglutarate + Ammonia + NADPH + H+ (R00248, EC 1.4.1.13, 1.4.1.3). Catalysed by glutamate dehydrogenase (NAD(P)+): gdhA; glutamate synthase (NADPH) large chain: gltB (RB5654); glutamate synthase (NADPH) small chain: gltD (RB5653).
- L-Glutamine => L-Glutamate. 2 L-Glutamate + NADP+ <=> L-Glutamine + 2-Oxoglutarate + NADPH + H+ (R00114, EC 1.4.1.13). Catalysed by glutamate synthase (NADPH) large chain: gltB; glutamate synthase (NADPH) small chain: gltD.
- CO2 => HCO3-. HCO3- + H+ <=> CO2 + H2O (R10092, EC 4.2.1.1). Catalysed by carbonic anhydrase: sul1 (RB11063); carbonic anhydrase: RB4267.

Other genes on the map:
- nrtC (RB370): nitrate transport ATP-binding protein [K15576]
- nrtB (RB372): nitrate transport permease protein [K15577]
- nrtC (RB373): nitrate transport ATP-binding protein [K15578; EC 7.3.2.4]
- nrtD (RB374): nitrate transport ATP-binding protein [K15579]

The pathway described above: Nitrogen metabolism - Rhodopirellula baltica
KEGG pathway rba00910
Class: Metabolism > Energy metabolism
